Organism: Rhizoclosmatium globosum. Proteins placed by automatic annotation (unreviewed entries).

Other members. Genes: BCR33DRAFT_302348 (A0A1Y2A5X8), BCR33DRAFT_861411 (A0A1Y2AJR0), BCR33DRAFT_725083 (A0A1Y2B1L5), BCR33DRAFT_390046 (A0A1Y2BXY8), BCR33DRAFT_699670 (A0A1Y2BYN0), BCR33DRAFT_853111 (A0A1Y2C126), BCR33DRAFT_719156 (A0A1Y2C221), BCR33DRAFT_718463 (A0A1Y2C5Z0), BCR33DRAFT_850734 (A0A1Y2CAM7), BCR33DRAFT_659465 (A0A1Y2CCL6), BCR33DRAFT_716747 (A0A1Y2CES3), BCR33DRAFT_714518 (A0A1Y2CMK7), BCR33DRAFT_711631 (A0A1Y2CZ35), BCR33DRAFT_752647 (A0A1Y2CZ50), BCR33DRAFT_711543 (A0A1Y2D1N4), BCR33DRAFT_844811 (A0A1Y2D2H2)

Pathway: protein ubiquitination (protein modification) in Rhizoclosmatium globosum.
